Pathway: Pertussis - Crocuta crocuta (spotted hyena)
KEGG pathway ccru05133
Organism: Crocuta crocuta (spotted hyena) (Eukaryotes > Animals > Mammals > Carnivora)
The steps and any description are KEGG's general ones. This genome's genes are matched to them by orthology.
Only part of this genome's gene assignments is listed here.
Class: Human Diseases > Infectious disease: bacterial

Interactions and regulation (reference wiring, genes placed by orthology)
- ATP is linked to RHOA (relation type not given).
- RHOA indirectly activates CFL1/CFL2.
- Potassium cation is linked to the complex of NLRP3 + 144228460 [PYCARD] (relation type not given).
- The complex of NLRP3 + 144228460 [PYCARD] activates IL1B.
- 3',5'-Cyclic AMP is linked to MAPK13 group (MAPK13, MAPK14, MAPK11, MAPK12) and MAPK1/MAPK3 (relation type not given).
- MAPK13 group activates FOS/JUN by phosphorylation.
- MAPK1/MAPK3 activates FOS/JUN by phosphorylation.
- SERPING1 inhibits the complex of C1R + C1S + C1QA/C1QB.
- The complex of C1R + C1S + C1QA/C1QB activates C2.
- C2 indirectly activates 144219990 [C3] and C5.
- IRF8 induces expression of IL12A/IL12B.
- MYD88 activates the complex of IRAK1 + IRAK4.
- The complex of IRAK1 + IRAK4 activates TRAF6.
- TRAF6 indirectly activates MAPK13 group and MAPK9/MAPK8/MAPK10 by phosphorylation.
- TRAF6 indirectly activates NFKB1/RELA.
- MAPK9/MAPK8/MAPK10 activates FOS/JUN by phosphorylation.
- TICAM1 indirectly activates IRF3.
- GNAI1/GNAI3/GNAI2 indirectly activates MAPK13 group, MAPK9/MAPK8/MAPK10 and MAPK1/MAPK3 by phosphorylation.
- NOD1 indirectly activates IL1B.
- IL1B indirectly activates NOS2.

Genes
- C1R (144227463): complement component 1, r subcomponent [K01330; EC 3.4.21.41]
- C1S (144227464): complement component 1, s subcomponent [K01331; EC 3.4.21.42]
- C2 (144228993): complement component 2 [K01332; EC 3.4.21.43]
- CALML4 (144217103): calmodulin [K02183]
- CALM3 (144217460): calmodulin [K02183]
- CALM2 (144219222): calmodulin [K02183]
- 144226929: calmodulin [K02183]
- 144226930: calmodulin [K02183]
- 144237282: calmodulin [K02183]
- CALM1 (144245546): calmodulin [K02183]
- CASP3 (144229922): caspase 3 [K02187; EC 3.4.22.56]
- NFKB1 (144224662): nuclear factor NF-kappa-B p105 subunit [K02580]
- TNF (144228961): tumor necrosis factor superfamily, member 2 [K03156]
- TRAF6 (144242511): TNF receptor-associated factor 6 [K03175; EC 2.3.2.27]
- C1QA (144241170): complement C1q subcomponent subunit A [K03986]
- C1QB (144241194): complement C1q subcomponent subunit B [K03987]
- 144219990: complement component 3 [K03990]
- C5 (144236197): complement component 5 [K03994]
- SERPING1 (144218901): C1 inhibitor [K04001]
- C4BPA (144240711): complement component 4 binding protein alpha [K04002]
- MAPK1 (144216498): mitogen-activated protein kinase 1/3 [K04371; EC 2.7.11.24]
- MAPK3 (144228564): mitogen-activated protein kinase 1/3 [K04371; EC 2.7.11.24]
- FOS (144220477): proto-oncogene protein c-fos [K04379]
- CD14 (144235257): monocyte differentiation antigen CD14 [K04391]
- CASP7 (144244286): caspase 7 [K04397; EC 3.4.22.60]
- MAPK9 (144216810): mitogen-activated protein kinase 8/9/10 (c-Jun N-terminal kinase) [K04440; EC 2.7.11.24]
- MAPK8 (144217028): mitogen-activated protein kinase 8/9/10 (c-Jun N-terminal kinase) [K04440; EC 2.7.11.24]
- MAPK10 (144232328): mitogen-activated protein kinase 8/9/10 (c-Jun N-terminal kinase) [K04440; EC 2.7.11.24]
- MAPK13 (144224078): p38 MAP kinase [K04441; EC 2.7.11.24]
- MAPK14 (144224079): p38 MAP kinase [K04441; EC 2.7.11.24]
- MAPK11 (144226432): p38 MAP kinase [K04441; EC 2.7.11.24]
- MAPK12 (144226613): p38 MAP kinase [K04441; EC 2.7.11.24]
- JUN (144234782): transcription factor AP-1 [K04448]
- RHOA (144242152): Ras homolog gene family, member A [K04513]
- IL1B (144239426): interleukin 1 beta [K04519]
- GNAI1 (144218587): guanine nucleotide-binding protein G(i) subunit alpha [K04630]
- GNAI3 (144232748): guanine nucleotide-binding protein G(i) subunit alpha [K04630]
- GNAI2 (144242191): guanine nucleotide-binding protein G(i) subunit alpha [K04630]
- MYD88 (144239840): myeloid differentiation primary response protein MyD88 [K04729]
- IRAK1 (144236008): interleukin-1 receptor-associated kinase 1 [K04730; EC 2.7.11.1]
- IRAK4 (144222687): interleukin-1 receptor-associated kinase 4 [K04733; EC 2.7.11.1]
- RELA (144227977): transcription factor p65 [K04735]
- LY96 (144221969): lymphocyte antigen 96 [K05400]
- TIRAP (144225385): toll-interleukin 1 receptor (TIR) domain-containing adaptor protein [K05403]
- IL6 (144226285): interleukin 6 [K05405]
- IL12A (144223068): interleukin 12A [K05406]
- IRF3 (144217790): interferon regulatory factor 3 [K05411]
- IL12B (144245370): interleukin 12B [K05425]
- IL10 (144240713): interleukin 10 [K05443]
- 144220873: C-X-C motif chemokine 5/6 [K05506]
- ITGB1 (144238041): integrin beta 1 [K05719]
- CFL1 (144227985): cofilin [K05765]
- CFL2 (144235655): cofilin [K05765]
- TICAM1 (144245114): toll-like receptor adapter molecule 1 [K05842]
- ITGAM (144228496): integrin alpha M [K06461]
- ITGB2 (144224440): integrin beta 2 [K06464]
- ITGA5 (144222822): integrin alpha 5 [K06484]
- NOD1 (144240977): nucleotide-binding oligomerization domain-containing protein 1 [K08727]
- CXCL8 (144220146): interleukin 8 [K10030]
- 144217011: pulmonary surfactant-associated protein A [K10067]
- IRF8 (144223382): interferon regulatory factor 8 [K10155]
- 144228460: apoptosis-associated speck-like protein containing a CARD [K12799]
- NLRP3 (144241326): NACHT, LRR and PYD domains-containing protein 3 [K12800]
- NOS2 (144219821): nitric-oxide synthase, inducible [K13241; EC 1.14.13.39]
